Organism: Rattus norvegicus (translated from human by orthology)
Evidence: text mining, prediction, high-throughput screens or automatic expansion of pathway diagrams; not curated as such by hand

Text-mined or predicted regulation:
- Transcription factors without a cited paper, each regulates transcription of [this gene product]: A0A0G2K7Q3 [ReMap, DoRothEA confidence D]; A0A8I5ZMQ8 [ENCODE-proximal, HOCOMOCO, JASPAR, PAZAR, DoRothEA confidence C]; E2f4, Egr1, Foxa1, Foxp1, Hnf4a, Tfap2c, Zfp263 [PAZAR, DoRothEA confidence D]; Rad21 [ENCODE-proximal]

Target: Vps37d
Identifier: B2GV76